Oxidative Phosphorylation in Blastococcus saxobsidens DD2
Subsystem of EMBL GEMs Blastococcus saxobsidens DD2, a genome-scale metabolic model of Blastococcus saxobsidens DD2. It holds 16 reactions and 22 genes.
The model file names no subsystems; reactions are grouped by the subsystem or pathway that their identifiers have in BiGG, VMH, KEGG or MetaCyc, so a group may be only a fragment of its pathway.

1. Glucose dehydrogenase (ubiquinone-8 as acceptor) (periplasm) (GLCDpp)
   Ubiquinone-8 [cytosol] + D-Glucose [periplasm] + H2O [periplasm] => Ubiquinol-8 [cytosol] + D-Gluconate [periplasm] + H+ [periplasm]
   Genes: WP_014378111.1

2. L-Lactate dehydrogenase (ubiquinone) (L_LACD2), EC 1.1.2.3
   L-Lactate + Ubiquinone-8 => Pyruvate + Ubiquinol-8  (cytosol)
   Genes: WP_014374315.1

3. NADH dehydrogenase (ubiquinone-8 ) (NADH5)
   H+ + NADH + Ubiquinone-8 => NAD+ + Ubiquinol-8  (cytosol)
   Genes: WP_014377365.1 or WP_041776299.1

4. NADPH Quinone Reductase (Ubiquinone-8) (NADPHQR2)
   H+ + NADPH + Ubiquinone-8 => NADP+ + Ubiquinol-8  (cytosol)
   Genes: WP_014374874.1 or WP_014375117.1

5. NAD transhydrogenase (NADTRHD), EC 1.6.1.3
   NAD+ + NADPH => NADH + NADP+  (cytosol)
   Genes: WP_014376757.1 and WP_014376758.1

6. QRr
   H+ + NADPH + Ubiquinone => NADP+ + Ubiquinol  (cytosol)
   Genes: WP_014374160.1

7. NAD(P) transhydrogenase (THD2), EC 1.6.1.1
   NADH [cytosol] + NADP+ [cytosol] + 2 H+ [extracellular space] => 2 H+ [cytosol] + NAD+ [cytosol] + NADPH [cytosol]
   Genes: WP_014376757.1 and WP_014376758.1

8. NAD(P) transhydrogenase (periplasm) (THD2pp), EC 1.6.1.1
   NADH [cytosol] + NADP+ [cytosol] + 2 H+ [periplasm] => 2 H+ [cytosol] + NAD+ [cytosol] + NADPH [cytosol]
   Genes: WP_014376757.1 and WP_014376758.1

9. Thioredoxin reductase (NADPH) (TRDR), EC 1.8.1.9
   H+ + NADPH + Oxidized thioredoxin => NADP+ + Reduced thioredoxin  (cytosol)
   Genes: WP_014375709.1 or WP_014376206.1 or WP_014376315.1 or WP_014377306.1 or WP_014378696.1 or WP_083878048.1

10. CYO1a
   2 H+ [cytosol] + 2 Ferricytochrome c [cytosol] + Ubiquinol [cytosol] => 2 H+ [extracellular space] + 2 Ferrocytochrome c C42H53FeN8O6S2 [cytosol] + Ubiquinone [cytosol]
   Genes: WP_014375901.1 and WP_014375902.1 and WP_083878153.1

11. CYO1b
   0.5 O2 + 2 Ferrocytochrome c C42H53FeN8O6S2 => H2O + 2 Ferricytochrome c  (cytosol)
   Genes: WP_014375899.1 and WP_014375904.1 and WP_014376973.1 and WP_014378543.1

12. Dimethyl sulfoxide reductase (Demethylmenaquinol 8) (DMSOR2e)
   2-Demethylmenaquinol 8 [cytosol] + Dimethyl sulfoxide [extracellular space] => 2-Demethylmenaquinone 8 [cytosol] + Dimethyl sulfide [extracellular space] + H2O [extracellular space]

13. NADH dehydrogenase (demethylmenaquinone-8 & 0 protons) (NADH9)
   2-Demethylmenaquinone 8 + H+ + NADH => 2-Demethylmenaquinol 8 + NAD+  (cytosol)
   Genes: WP_014377365.1

14. L-Lactate dehydrogenase (menaquinone) (L_LACD3), EC 1.1.2.3
   L-Lactate + Menaquinone 8 => Menaquinol 8 + Pyruvate  (cytosol)
   Genes: WP_014374315.1

15. Nitrate reductase (Menaquinol-8) (periplasm) (NO3R2pp)
   2 H+ [cytosol] + Menaquinol 8 [cytosol] + Nitrate [cytosol] => H2O [cytosol] + Menaquinone 8 [cytosol] + Nitrite [cytosol] + 2 H+ [periplasm]

16. NADH dehydrogenase (menaquinone-8 & 0 protons) (NADH10)
   H+ + Menaquinone 8 + NADH => Menaquinol 8 + NAD+  (cytosol)
   Genes: WP_014377365.1